Triacylglycerol biosynthesis in Gordonia rhizosphera NBRC 16068

Class: Glycerolipid metabolism. Proteins placed by automatic annotation (unreviewed entries).

Member: diacylglycerol O-acyltransferase (EC 2.3.1.20). Genes: GORHZ_069_01120 (K6V1D8), GORHZ_141_00830 (K6V619), GORHZ_186_00230 (K6V8U9), GORHZ_217_00160 (K6VB14), GORHZ_217_00360 (K6VB30), GORHZ_038_00150 (K6VPB7), GORHZ_135_00850 (K6VX87), GORHZ_193_00220 (K6W108), GORHZ_197_01120 (K6W1A9), GORHZ_243_00140 (K6W3K3), GORHZ_038_00160 (K6W4W2), GORHZ_060_00380 (K6W6R4), GORHZ_040_00200 (K6W9C4), GORHZ_115_00050 (K6WA70), GORHZ_154_00250 (K6WDX2), GORHZ_217_00350 (K6WMQ1), GORHZ_040_00270 (K6WQK6), GORHZ_141_00790 (K6WYS1)
  an acyl-CoA + a 1,2-diacyl-sn-glycerol = a triacyl-sn-glycerol + CoA [RHEA:10868]
